Organism: Advenella kashmirensis W13003. Proteins placed by automatic annotation (unreviewed entries).

Sub-pathway: IMP from 5-formamido-1-(5-phospho-D-ribosyl)imidazole-4-carboxamide
Step 1 of 1: IMP cyclohydrolase (EC 3.5.4.10); phosphoribosylaminoimidazolecarboxamide formyltransferase (EC 2.1.2.3). Genes: purH (W822_21025, V8QND5)
  IMP + H2O = 5-formamido-1-(5-phospho-D-ribosyl)imidazole-4-carboxamide [RHEA:18445]
  (6R)-10-formyltetrahydrofolate + 5-amino-1-(5-phospho-beta-D-ribosyl)imidazole-4-carboxamide = 5-formamido-1-(5-phospho-D-ribosyl)imidazole-4-carboxamide + (6S)-5,6,7,8-tetrahydrofolate [RHEA:22192]

Sub-pathway: N(1)-(5-phospho-D-ribosyl)glycinamide from 5-phospho-alpha-D-ribose 1-diphosphate
Step 1 of 2: amidophosphoribosyltransferase (EC 2.4.2.14). Genes: purF (W822_14230, V8QRE3)
  5-phospho-beta-D-ribosylamine + L-glutamate + diphosphate = 5-phospho-alpha-D-ribose 1-diphosphate + L-glutamine + H2O [RHEA:14905]
Step 2 of 2: phosphoribosylamine--glycine ligase (EC 6.3.4.13). Genes: purD (W822_13155, V8QQW8)
  5-phospho-beta-D-ribosylamine + glycine + ATP = N(1)-(5-phospho-beta-D-ribosyl)glycinamide + ADP + phosphate + H(+) [RHEA:17453]

Sub-pathway: N(2)-formyl-N(1)-(5-phospho-D-ribosyl)glycinamide from N(1)-(5-phospho-D-ribosyl)glycinamide (10-formyl THF route)
Step 1 of 1: phosphoribosylglycinamide formyltransferase 1 (EC 2.1.2.2). Genes: purN (W822_22670, V8QLR2)
  N(1)-(5-phospho-beta-D-ribosyl)glycinamide + (6R)-10-formyltetrahydrofolate = N(2)-formyl-N(1)-(5-phospho-beta-D-ribosyl)glycinamide + (6S)-5,6,7,8-tetrahydrofolate + H(+) [RHEA:15053]

Sub-pathway: N(2)-formyl-N(1)-(5-phospho-D-ribosyl)glycinamide from N(1)-(5-phospho-D-ribosyl)glycinamide (formate route)
Step 1 of 1: phosphoribosylglycinamide formyltransferase 2 (EC 6.3.1.21). Genes: purT (W822_10070, V8QT66)
  N(1)-(5-phospho-beta-D-ribosyl)glycinamide + formate + ATP = N(2)-formyl-N(1)-(5-phospho-beta-D-ribosyl)glycinamide + ADP + phosphate + H(+) [RHEA:24829]

Sub-pathway: 5-amino-1-(5-phospho-D-ribosyl)imidazole from N(2)-formyl-N(1)-(5-phospho-D-ribosyl)glycinamide
Step 1 of 2: phosphoribosylformylglycinamidine synthase (EC 6.3.5.3). Genes: purL (W822_15025, V8QR20)
  N(2)-formyl-N(1)-(5-phospho-beta-D-ribosyl)glycinamide + L-glutamine + ATP + H2O = 2-formamido-N(1)-(5-O-phospho-beta-D-ribosyl)acetamidine + L-glutamate + ADP + phosphate + H(+) [RHEA:17129]
Step 2 of 2: phosphoribosylformylglycinamidine cyclo-ligase (EC 6.3.3.1). Genes: purM (W822_19020, V8QMY9)
  2-formamido-N(1)-(5-O-phospho-beta-D-ribosyl)acetamidine + ATP = 5-amino-1-(5-phospho-beta-D-ribosyl)imidazole + ADP + phosphate + H(+) [RHEA:23032]

Sub-pathway: 5-amino-1-(5-phospho-D-ribosyl)imidazole-4-carboxylate from 5-amino-1-(5-phospho-D-ribosyl)imidazole (N5-CAIR route)
Step 1 of 2: 5-(carboxyamino)imidazole ribonucleotide synthase (EC 6.3.4.18). Genes: purK (W822_18285, V8QPG7)
  5-amino-1-(5-phospho-beta-D-ribosyl)imidazole + hydrogencarbonate + ATP = 5-carboxyamino-1-(5-phospho-D-ribosyl)imidazole + ADP + phosphate + 2 H(+) [RHEA:19317]
Step 2 of 2: 5-(carboxyamino)imidazole ribonucleotide mutase (EC 5.4.99.18). Genes: purE (W822_18280, V8QQD3)
  5-carboxyamino-1-(5-phospho-D-ribosyl)imidazole + H(+) = 5-amino-1-(5-phospho-D-ribosyl)imidazole-4-carboxylate [RHEA:13193]

Sub-pathway: 5-amino-1-(5-phospho-D-ribosyl)imidazole-4-carboxamide from 5-amino-1-(5-phospho-D-ribosyl)imidazole-4-carboxylate
Step 1 of 2: phosphoribosylaminoimidazolesuccinocarboxamide synthase (EC 6.3.2.6). Genes: purC (W822_18275, V8QPE9)
  5-amino-1-(5-phospho-D-ribosyl)imidazole-4-carboxylate + L-aspartate + ATP = (2S)-2-[5-amino-1-(5-phospho-beta-D-ribosyl)imidazole-4-carboxamido]succinate + ADP + phosphate + 2 H(+) [RHEA:22628]
Step 2 of 2: adenylosuccinate lyase (EC 4.3.2.2). Genes: W822_13235 (V8QRY1)
  N(6)-(1,2-dicarboxyethyl)-AMP = fumarate + AMP [RHEA:16853]
  (2S)-2-[5-amino-1-(5-phospho-beta-D-ribosyl)imidazole-4-carboxamido]succinate = 5-amino-1-(5-phospho-beta-D-ribosyl)imidazole-4-carboxamide + fumarate [RHEA:23920]

Sub-pathway: formate from 10-formyl-5,6,7,8-tetrahydrofolate
Step 1 of 1: formyltetrahydrofolate deformylase (EC 3.5.1.10). Genes: purU (W822_18755, V8QMU2)
  (6R)-10-formyltetrahydrofolate + H2O = (6S)-5,6,7,8-tetrahydrofolate + formate + H(+) [RHEA:19833]

Not placed at a step:
Other members. Genes: W822_07760 (V8QTQ9), W822_08075 (V8QTW3), W822_02335 (V8QXH2)

Pathway: IMP biosynthesis via de novo pathway (purine metabolism) in Advenella kashmirensis W13003.
